Dimethylallyl diphosphate biosynthesis in Salinisphaera shabanensis E1L3A

Class: Isoprenoid biosynthesis. Proteins placed by automatic annotation (unreviewed entries).

Sub-pathway: dimethylallyl diphosphate from isopentenyl diphosphate
Step 1 of 1: isopentenyl-diphosphate Delta-isomerase (EC 5.3.3.2). Genes: idi (SSPSH_000815, U2E981)
  isopentenyl diphosphate = dimethylallyl diphosphate [RHEA:23284]
